L-serine biosynthesis in Sphingomonas aurantiaca

Class: Amino-acid biosynthesis. Proteins placed by automatic annotation (unreviewed entries).

Sub-pathway: L-serine from 3-phospho-D-glycerate
Step 1 of 3: phosphoglycerate dehydrogenase (EC 1.1.1.95); 2-oxoglutarate reductase (EC 1.1.1.399). Genes: C8J26_0646 (A0A2T5GSR5)
  (2R)-3-phosphoglycerate + NAD(+) = 3-phosphooxypyruvate + NADH + H(+) [RHEA:12641]
  (R)-2-hydroxyglutarate + NAD(+) = 2-oxoglutarate + NADH + H(+) [RHEA:49612]
Step 2 of 3: phosphoserine transaminase (EC 2.6.1.52). Genes: C8J26_0645 (A0A2T5GST1)
  O-phospho-L-serine + 2-oxoglutarate = 3-phosphooxypyruvate + L-glutamate [RHEA:14329]
  4-(phosphooxy)-L-threonine + 2-oxoglutarate = (R)-3-hydroxy-2-oxo-4-phosphooxybutanoate + L-glutamate [RHEA:16573]
Step 3 of 3: phosphoserine phosphatase (EC 3.1.3.3). Genes: C8J26_2406 (A0A2T5GJS6)
  O-phospho-L-serine + H2O = L-serine + phosphate [RHEA:21208]
  O-phospho-D-serine + H2O = D-serine + phosphate [RHEA:24873]
